Oropetium_20150105_04318 targets
Oropetium thomaeum, PlantRegMap

Method: promoter scan with the factor's binding motif, no further support

Genes with the motif in their promoter (333):
Oropetium_20150105_00011, Oropetium_20150105_00110, Oropetium_20150105_00111, Oropetium_20150105_00163, Oropetium_20150105_00485, Oropetium_20150105_00537, Oropetium_20150105_00684, Oropetium_20150105_00759, Oropetium_20150105_00820, Oropetium_20150105_01020, Oropetium_20150105_01145, Oropetium_20150105_01165, Oropetium_20150105_01258, Oropetium_20150105_01263, Oropetium_20150105_01332, Oropetium_20150105_01385, Oropetium_20150105_01386, Oropetium_20150105_01459, Oropetium_20150105_01488, Oropetium_20150105_01489, Oropetium_20150105_01498, Oropetium_20150105_01508, Oropetium_20150105_01669, Oropetium_20150105_01777, Oropetium_20150105_01961,
Oropetium_20150105_02076, Oropetium_20150105_02425, Oropetium_20150105_02429, Oropetium_20150105_02509, Oropetium_20150105_02650, Oropetium_20150105_02668, Oropetium_20150105_02691, Oropetium_20150105_02692, Oropetium_20150105_02837, Oropetium_20150105_02838, Oropetium_20150105_03033, Oropetium_20150105_03042, Oropetium_20150105_03073, Oropetium_20150105_03174, Oropetium_20150105_03278, Oropetium_20150105_03296, Oropetium_20150105_03306, Oropetium_20150105_03378, Oropetium_20150105_03435, Oropetium_20150105_03477, Oropetium_20150105_03580, Oropetium_20150105_03593, Oropetium_20150105_03594, Oropetium_20150105_03636, Oropetium_20150105_03648,
Oropetium_20150105_03709, Oropetium_20150105_03807, Oropetium_20150105_03828, Oropetium_20150105_03857, Oropetium_20150105_03862, Oropetium_20150105_03874, Oropetium_20150105_03943, Oropetium_20150105_04042, Oropetium_20150105_04189, Oropetium_20150105_04349, Oropetium_20150105_04459, Oropetium_20150105_04787, Oropetium_20150105_04813, Oropetium_20150105_04923, Oropetium_20150105_04929, Oropetium_20150105_05004, Oropetium_20150105_05068, Oropetium_20150105_05124, Oropetium_20150105_05127, Oropetium_20150105_05137, Oropetium_20150105_05159, Oropetium_20150105_05160, Oropetium_20150105_05274, Oropetium_20150105_05565, Oropetium_20150105_05612,
Oropetium_20150105_05645, Oropetium_20150105_05649, Oropetium_20150105_05713, Oropetium_20150105_05753, Oropetium_20150105_06021, Oropetium_20150105_06187, Oropetium_20150105_06273, Oropetium_20150105_06357, Oropetium_20150105_06529, Oropetium_20150105_06531, Oropetium_20150105_06544, Oropetium_20150105_06554, Oropetium_20150105_06557, Oropetium_20150105_06643, Oropetium_20150105_06783, Oropetium_20150105_06809, Oropetium_20150105_06986, Oropetium_20150105_07042, Oropetium_20150105_07132, Oropetium_20150105_07412, Oropetium_20150105_07541, Oropetium_20150105_07551, Oropetium_20150105_07785, Oropetium_20150105_08074, Oropetium_20150105_08134,
Oropetium_20150105_08187, Oropetium_20150105_08300, Oropetium_20150105_08307, Oropetium_20150105_08370, Oropetium_20150105_08477, Oropetium_20150105_08722, Oropetium_20150105_08723, Oropetium_20150105_09023, Oropetium_20150105_09341, Oropetium_20150105_09761, Oropetium_20150105_09770, Oropetium_20150105_09903, Oropetium_20150105_09926, Oropetium_20150105_10153, Oropetium_20150105_10154, Oropetium_20150105_10370, Oropetium_20150105_10591, Oropetium_20150105_10808, Oropetium_20150105_10886, Oropetium_20150105_10890, Oropetium_20150105_11170, Oropetium_20150105_11493, Oropetium_20150105_11739, Oropetium_20150105_11749, Oropetium_20150105_11846,
Oropetium_20150105_11903, Oropetium_20150105_11929, Oropetium_20150105_12024, Oropetium_20150105_12150, Oropetium_20150105_12423, Oropetium_20150105_12450, Oropetium_20150105_12654, Oropetium_20150105_12775, Oropetium_20150105_12809, Oropetium_20150105_13044, Oropetium_20150105_13214, Oropetium_20150105_13277, Oropetium_20150105_13356, Oropetium_20150105_13384, Oropetium_20150105_13435, Oropetium_20150105_13460, Oropetium_20150105_13474, Oropetium_20150105_13680, Oropetium_20150105_13825, Oropetium_20150105_13852, Oropetium_20150105_13866, Oropetium_20150105_14040, Oropetium_20150105_14041, Oropetium_20150105_14082, Oropetium_20150105_14099,
Oropetium_20150105_14296, Oropetium_20150105_14300, Oropetium_20150105_14301, Oropetium_20150105_14456, Oropetium_20150105_14486, Oropetium_20150105_14493, Oropetium_20150105_14554, Oropetium_20150105_14640, Oropetium_20150105_14656, Oropetium_20150105_14762, Oropetium_20150105_14773, Oropetium_20150105_14782, Oropetium_20150105_14842, Oropetium_20150105_14975, Oropetium_20150105_14986, Oropetium_20150105_15082, Oropetium_20150105_15090, Oropetium_20150105_15150, Oropetium_20150105_15175, Oropetium_20150105_15367, Oropetium_20150105_15380, Oropetium_20150105_15604, Oropetium_20150105_15635, Oropetium_20150105_15642, Oropetium_20150105_15644,
Oropetium_20150105_15679, Oropetium_20150105_15703, Oropetium_20150105_16162, Oropetium_20150105_16334, Oropetium_20150105_16346, Oropetium_20150105_16519, Oropetium_20150105_16627, Oropetium_20150105_16628, Oropetium_20150105_16767, Oropetium_20150105_16777, Oropetium_20150105_16923, Oropetium_20150105_16924, Oropetium_20150105_16955, Oropetium_20150105_16963, Oropetium_20150105_17026, Oropetium_20150105_17112, Oropetium_20150105_17260, Oropetium_20150105_17278, Oropetium_20150105_17298, Oropetium_20150105_17480, Oropetium_20150105_17482, Oropetium_20150105_17555, Oropetium_20150105_17556, Oropetium_20150105_17578, Oropetium_20150105_17639,
Oropetium_20150105_17653, Oropetium_20150105_17765, Oropetium_20150105_17816, Oropetium_20150105_17821, Oropetium_20150105_17892, Oropetium_20150105_18085, Oropetium_20150105_18276, Oropetium_20150105_18328, Oropetium_20150105_18329, Oropetium_20150105_18514, Oropetium_20150105_18571, Oropetium_20150105_18572, Oropetium_20150105_18653, Oropetium_20150105_18776, Oropetium_20150105_18819, Oropetium_20150105_19084, Oropetium_20150105_19126, Oropetium_20150105_19143, Oropetium_20150105_19512, Oropetium_20150105_19561, Oropetium_20150105_19641, Oropetium_20150105_19942, Oropetium_20150105_19943, Oropetium_20150105_20068, Oropetium_20150105_20222,
Oropetium_20150105_20233, Oropetium_20150105_20248, Oropetium_20150105_20353, Oropetium_20150105_20374, Oropetium_20150105_20396, Oropetium_20150105_20441, Oropetium_20150105_20453, Oropetium_20150105_20488, Oropetium_20150105_20540, Oropetium_20150105_20618, Oropetium_20150105_20644, Oropetium_20150105_20686, Oropetium_20150105_20797, Oropetium_20150105_20863, Oropetium_20150105_20864, Oropetium_20150105_20889, Oropetium_20150105_20917, Oropetium_20150105_21026, Oropetium_20150105_21041, Oropetium_20150105_21071, Oropetium_20150105_21089, Oropetium_20150105_21174, Oropetium_20150105_21183, Oropetium_20150105_21302, Oropetium_20150105_21391,
Oropetium_20150105_21451, Oropetium_20150105_21470, Oropetium_20150105_21574, Oropetium_20150105_21583, Oropetium_20150105_21673, Oropetium_20150105_21725, Oropetium_20150105_21727, Oropetium_20150105_21876, Oropetium_20150105_21989, Oropetium_20150105_21990, Oropetium_20150105_22036, Oropetium_20150105_22130, Oropetium_20150105_22522, Oropetium_20150105_22615, Oropetium_20150105_22641, Oropetium_20150105_22769, Oropetium_20150105_23005, Oropetium_20150105_23016, Oropetium_20150105_23017, Oropetium_20150105_23114, Oropetium_20150105_23284, Oropetium_20150105_23386, Oropetium_20150105_23398, Oropetium_20150105_23443, Oropetium_20150105_23622,
Oropetium_20150105_23653, Oropetium_20150105_23708, Oropetium_20150105_23749, Oropetium_20150105_23978, Oropetium_20150105_23987, Oropetium_20150105_24022, Oropetium_20150105_24099, Oropetium_20150105_24100, Oropetium_20150105_24103, Oropetium_20150105_24166, Oropetium_20150105_24227, Oropetium_20150105_24248, Oropetium_20150105_24251, Oropetium_20150105_24296, Oropetium_20150105_24330, Oropetium_20150105_24485, Oropetium_20150105_25167, Oropetium_20150105_25177, Oropetium_20150105_25385, Oropetium_20150105_25392, Oropetium_20150105_25409, Oropetium_20150105_25426, Oropetium_20150105_25436, Oropetium_20150105_25440, Oropetium_20150105_25501,
Oropetium_20150105_25567, Oropetium_20150105_25723, Oropetium_20150105_25724, Oropetium_20150105_25727, Oropetium_20150105_25768, Oropetium_20150105_25848, Oropetium_20150105_25875, Oropetium_20150105_25916, Oropetium_20150105_26125, Oropetium_20150105_26131, Oropetium_20150105_26249, Oropetium_20150105_26374, Oropetium_20150105_26392, Oropetium_20150105_26417, Oropetium_20150105_26422, Oropetium_20150105_26435, Oropetium_20150105_26502, Oropetium_20150105_26628, Oropetium_20150105_26640, Oropetium_20150105_26806, Oropetium_20150105_27019, Oropetium_20150105_27080, Oropetium_20150105_27164, Oropetium_20150105_27223, Oropetium_20150105_27606,
Oropetium_20150105_27727, Oropetium_20150105_27744, Oropetium_20150105_27808, Oropetium_20150105_27836, Oropetium_20150105_28256, Oropetium_20150105_28292, Oropetium_20150105_28293, Oropetium_20150105_28429
